Pathway: Exopolysaccharide biosynthesis - Corynebacterium jeddahense
KEGG pathway cjh00543
Organism: Corynebacterium jeddahense (Prokaryotes > Bacteria > Actinomycetota > Corynebacterium)
The steps and any description are KEGG's general ones. This genome's genes are matched to them by orthology.
Only part of this genome's gene assignments is listed here.
Class: Metabolism > Glycan biosynthesis and metabolism

Genes
* cysE (CJEDD_09895): serine O-acetyltransferase [K00640; EC 2.3.1.30]
* wecA (CJEDD_05475): UDP-GlcNAc:undecaprenyl-phosphate/decaprenyl-phosphate GlcNAc-1-phosphate transferase [K02851; EC 2.7.8.33, 2.7.8.35]
